A KEGG organism pathway
Organism: Phyllostomus hastatus (greater spear-nosed bat) (Eukaryotes > Animals > Mammals > Chiroptera)
The steps and any description are KEGG's general ones. This genome's genes are matched to them by orthology.

Interactions and regulation (reference wiring, genes placed by orthology):
ATP6V1A group (ATP6V1A, ATP6V1B1, ATP6V1B2, ATP6V1C2, ATP6V1C1, ATP6V1D, ATP6V1E2, ATP6V1E1, ATP6V1F, ATP6V1G2, ATP6V1G1, ATP6V1G3, ATP6V0E1, ATP6V0E2, ATP6V0A1, ATP6V0A2, TCIRG1, ATP6V0A4, ATP6V0D1, ATP6V0D2, ATP6V1H, ATP6AP1, ATP6V0C, ATP6V0B, 123825835 [ATPeV1D], 123823648 [ATPeV0E]) activates H+ by phosphorylation.
ERO1A activates PDIA4.
GNAS/123815116 [GNAS] activates ADCY3/ADCY9.
KCNQ1 activates Potassium cation by phosphorylation.
KCNQ1 activates PRKACB/PRKACA, SLC12A2 and ADCY3/ADCY9 by phosphorylation via 3',5'-Cyclic AMP.
PRKACB/PRKACA activates ADCY3/ADCY9 by phosphorylation via 3',5'-Cyclic AMP.
PRKACB/PRKACA activates CFTR by phosphorylation.
CFTR activates Cl- by phosphorylation.
SLC12A2 activates Potassium cation, Sodium cation and Cl- by phosphorylation.
SLC12A2 activates PRKACB/PRKACA and ADCY3/ADCY9 by phosphorylation via 3',5'-Cyclic AMP.
PRKCA activates PLCG1/PLCG2 by phosphorylation via Diacylglycerol.
PRKCA activates ACTB/ACTG1 by phosphorylation.

Genes:
PLCG1 (123814793): 1-phosphatidylinositol 4,5-bisphosphate phosphodiesterase gamma-1 isoform X1 [K01116; EC 3.1.4.11]
ATP6V1H (123825842): V-type proton ATPase subunit H isoform X1 [K02144]
ATP6V1A (123827197): V-type proton ATPase catalytic subunit A [K02145; EC 7.1.2.2]
ATP6V0D1 (123806009): V-type proton ATPase subunit d 1 [K02146]
ATP6V0D2 (123825792): V-type proton ATPase subunit d 2 [K02146]
ATP6V1B1 (123812130): V-type proton ATPase subunit B, kidney isoform [K02147]
ATP6V1B2 (123828302): V-type proton ATPase subunit B, brain isoform [K02147]
ATP6V1C2 (123822440): V-type proton ATPase subunit C 2 isoform X1 [K02148]
ATP6V1C1 (123833336): V-type proton ATPase subunit C 1 [K02148]
ATP6V1D (123808179): V-type proton ATPase subunit D [K02149]
123825835: V-type H+-transporting ATPase subunit D [K02149]
ATP6V1E2 (123811988): V-type proton ATPase subunit E 2 [K02150]
ATP6V1E1 (123818772): V-type proton ATPase subunit E 1 [K02150]
ATP6V1F (123829776): V-type proton ATPase subunit F [K02151]
ATP6V1G2 (123810386): V-type proton ATPase subunit G 2 [K02152]
ATP6V1G1 (123820229): V-type proton ATPase subunit G 1 [K02152]
ATP6V1G3 (123833454): V-type proton ATPase subunit G 3 [K02152]
ATP6V0E1 (123811451): V-type proton ATPase subunit e 1 [K02153]
ATP6V0E2 (123815666): V-type proton ATPase subunit e 2 [K02153]
123823648: V-type H+-transporting ATPase subunit e [K02153]
ATP6V0A1 (123817513): V-type proton ATPase 116 kDa subunit a1 isoform X1 [K02154]
ATP6V0A2 (123822711): V-type proton ATPase 116 kDa subunit a2 [K02154]
TCIRG1 (123829473): V-type proton ATPase 116 kDa subunit a3 [K02154]
ATP6V0A4 (123829785): V-type proton ATPase 116 kDa subunit a isoform X1 [K02154]
ATP6V0C (123807241): V-type proton ATPase 16 kDa proteolipid subunit [K02155]
PRKCA (123817558): protein kinase C alpha type [K02677; EC 2.7.11.13]
ATP6V0B (123831825): V-type proton ATPase 21 kDa proteolipid subunit [K03661]
ATP6AP1 (123823132): V-type proton ATPase subunit S1 [K03662]
PRKACB (123816440): cAMP-dependent protein kinase catalytic subunit beta isoform X1 [K04345; EC 2.7.11.11]
PRKACA (123828245): cAMP-dependent protein kinase catalytic subunit alpha [K04345; EC 2.7.11.11]
123815116: guanine nucleotide-binding protein G(s) subunit alpha [K04632]
GNAS (123815292): guanine nucleotide-binding protein G(s) subunit alpha isoforms XLas isoform X1 [K04632]
KCNQ1 (123807356): potassium voltage-gated channel subfamily KQT member 1 isoform X1 [K04926]
CFTR (123824765): cystic fibrosis transmembrane conductance regulator isoform X1 [K05031; EC 5.6.1.6]
ACTB (123807437): actin, cytoplasmic 1 [K05692]
ACTG1 (123816905): actin, cytoplasmic 2 [K05692]
123809588: tight junction protein ZO-1 isoform X1 [K05701]
PLCG2 (123805718): 1-phosphatidylinositol 4,5-bisphosphate phosphodiesterase gamma-2 [K05859; EC 3.1.4.11]
TJP2 (123819768): tight junction protein ZO-2 isoform X1 [K06098]
SEC61G (123811663): protein transport protein Sec61 subunit gamma [K07342]
123820733: protein transport protein Sec61 subunit gamma-like [K07342]
123824878: protein transport protein Sec61 subunit gamma-like [K07342]
123814435: ADP-ribosylation factor 1-like [K07937]
123822820: ADP-ribosylation factor 1-like [K07937]
ARF1 (123826583): ADP-ribosylation factor 1 isoform X1 [K07937]
ADCY3 (123822448): adenylate cyclase type 3 isoform X1 [K08043; EC 4.6.1.1]
ADCY9 (123807136): adenylate cyclase type 9 [K08049; EC 4.6.1.1]
123813410: protein transport protein Sec61 subunit beta-like [K09481]
SEC61B (123820015): protein transport protein Sec61 subunit beta [K09481]
PDIA4 (123815629): protein disulfide-isomerase A4 [K09582; EC 5.3.4.1]
KDELR2 (123810521): ER lumen protein-retaining receptor 2 [K10949]
KDELR3 (123816208): ER lumen protein-retaining receptor 3 [K10949]
KDELR1 (123830305): ER lumen protein-retaining receptor 1 [K10949]
ERO1A (123808305): ERO1-like protein alpha [K10950; EC 1.8.4.-]
SLC12A2 (123818082): solute carrier family 12 member 2 isoform X1 [K10951]
SEC61A1 (123826251): protein transport protein Sec61 subunit alpha isoform X1 [K10956]
SEC61A2 (123831121): protein transport protein Sec61 subunit alpha isoform X1 [K10956]

This pathway is Vibrio cholerae infection - Phyllostomus hastatus (greater spear-nosed bat).
KEGG pathway phas05110
Class: Human Diseases > Infectious disease: bacterial

Cholera toxin (CTX) is one of the main virulence factors of Vibrio cholerae. Once secreted, CTX B-chain (CTXB) binds to ganglioside GM1 on the surface of the host's cells. After binding takes place, the entire CTX complex is carried from plasma membrane (PM) to endoplasmic reticulum (ER). In the ER, the A-chain (CTXA) is recognized by protein disulfide isomerase (PDI), unfolded, and delivered to the membrane where the membrane-associated ER-oxidase, Ero1, oxidizes PDI to release the CTXA into the protein-conducting channel, Sec61. CTXA is then retro-translocated to the cytosol and induces water and electrolyte secretion by increasing cAMP levels via adenylate cyclase (AC) to exert toxicity. Other than CTX, Vibrio cholerae generates several toxins that are perilous to eukaryotic cells. Zonula occludens toxin (ZOT) causes tight junction disruption through protein kinase C-dependent actin polymerization. RTX toxin (RtxA) causes actin depolymerization by covalently cross-linking actin monomers into dimers, trimers, and higher multimers. Vibrio cholerae cytolysin (VCC) is an important pore-forming toxin. The assembly of VCC anion channels in cells cause vacuolization and lysis.
